41447 (GEMsforTrophicLevels): Transport reactions (part 4 of 18)
Organism: Seriola dumerili
3912 reactions and 704 genes.

561. HMR_5883
   arginine [cytosol] + asparagine [extracellular] + Na+ [extracellular] -> arginine [extracellular] + asparagine [cytosol] + Na+ [cytosol]
   Genes: slc7a6
   Evidence: PMID 14770309, 14770310

562. HMR_5935
   arginine [extracellular] + valine [cytosol] -> arginine [cytosol] + valine [extracellular]
   Genes: slc7a9 and slc7a6 and slc3a1
   Evidence: PMID 14770309, 14770310

563. HMR_5888
   arginine [cytosol] + Na+ [extracellular] + valine [extracellular] -> arginine [extracellular] + Na+ [cytosol] + valine [cytosol]
   Genes: slc7a6
   Evidence: PMID 14770309, 14770310

564. HMR_5936
   arginine [extracellular] + threonine [cytosol] -> arginine [cytosol] + threonine [extracellular]
   Genes: slc7a9 and slc7a6 and slc3a1
   Evidence: PMID 14770309, 14770310

565. HMR_5893
   arginine [cytosol] + Na+ [extracellular] + threonine [extracellular] -> arginine [extracellular] + Na+ [cytosol] + threonine [cytosol]
   Genes: slc7a6
   Evidence: PMID 14770309, 14770310

566. HMR_5937
   arginine [extracellular] + homoserine [cytosol] -> arginine [cytosol] + homoserine [extracellular]
   Genes: slc7a9 and slc7a6 and slc3a1
   Evidence: PMID 14770309, 14770310

567. HMR_5898
   arginine [cytosol] + homoserine [extracellular] + Na+ [extracellular] -> arginine [extracellular] + homoserine [cytosol] + Na+ [cytosol]
   Genes: slc7a6
   Evidence: PMID 14770309, 14770310

568. HMR_5938
   arginine [extracellular] + isoleucine [cytosol] -> arginine [cytosol] + isoleucine [extracellular]
   Genes: slc7a9 and slc7a6 and slc3a1
   Evidence: PMID 14770309, 14770310

569. HMR_5903
   arginine [cytosol] + isoleucine [extracellular] + Na+ [extracellular] -> arginine [extracellular] + isoleucine [cytosol] + Na+ [cytosol]
   Genes: slc7a6
   Evidence: PMID 14770309, 14770310

570. HMR_9592
   arginine [extracellular] + chloride [extracellular] + 2 Na+ [extracellular] -> arginine [cytosol] + chloride [cytosol] + 2 Na+ [cytosol]
   Genes: slc6a9

571. HMR_6308
   arginine [cytosol] + ornithine [mitochondria] + H+ [inner mitochondria] -> arginine [mitochondria] + H+ [mitochondria] + ornithine [cytosol]
   Genes: slc25a15b or slc25a15a
   Evidence: PMID 14598172

572. HMR_6307
   arginine [mitochondria] + ornithine [cytosol] + H+ [inner mitochondria] -> arginine [cytosol] + H+ [mitochondria] + ornithine [mitochondria]
   Genes: slc25a15b or slc25a15a
   Evidence: PMID 14598172

573. HMR_6323
   arginine [cytosol] + H+ [inner mitochondria] -> arginine [mitochondria] + H+ [mitochondria]
   Genes: slc25a15b or slc25a15a
   Evidence: PMID 14598172, 18406340

574. HMR_6324
   arginine [mitochondria] + H+ [cytosol] -> arginine [cytosol] + H+ [mitochondria]
   Genes: slc25a15b or slc25a15a
   Evidence: PMID 14598172, 8132483

575. Arginine Mitochondrial Transport via Ornithine Carrier, EC 4.3.2.1
   arginine [cytosol] + H+ [mitochondria] <-> arginine [mitochondria] + H+ [cytosol]
   Genes: slc25a15b or slc25a15a
   Evidence: PMID 14598172

576. Transport of Glutamine by Y+Lat1 Or Y+Lat2 with Symporter of H
   arginine [cytosol] + glutamine [extracellular] + H+ [extracellular] -> arginine [extracellular] + glutamine [cytosol] + H+ [cytosol]
   Genes: ((slc3a2b or slc3a2a) and slc7a6) or ((slc3a2b or slc3a2a) and slc7a7)
   Evidence: PMID 11546643, 18195088

577. Arginine Transport by B0At3
   arginine [extracellular] + chloride [extracellular] + Na+ [extracellular] -> arginine [cytosol] + chloride [cytosol] + Na+ [cytosol]
   Genes: LOC111238806 and cltrn

578. Transport of L-Histidine by Y+Lat1 Or Y+Lat2 Transporters
   arginine [cytosol] + histidine [extracellular] + Na+ [extracellular] -> arginine [extracellular] + histidine [cytosol] + Na+ [cytosol]
   Genes: ((slc3a2b or slc3a2a) and slc7a6) or ((slc3a2b or slc3a2a) and slc7a7)
   Evidence: PMID 11546643, 18195088

579. Putrescine Export via Putrescine/Arginine Exchanger, EC 3.6.3.44
   arginine [extracellular] + putrescine [cytosol] -> arginine [cytosol] + putrescine [extracellular]
   Genes: (slc3a2b or slc3a2a) and slc7a7

580. Transport of Histidine by Y+Lat1 Or Y+Lat2 with Symporter of H
   arginine [cytosol] + H+ [extracellular] + histidine [extracellular] -> arginine [extracellular] + H+ [cytosol] + histidine [cytosol]
   Genes: ((slc3a2b or slc3a2a) and slc7a6) or ((slc3a2b or slc3a2a) and slc7a7)
   Evidence: PMID 11546643, 18195088

581. Transport by Y+Lat-2 into Extracellular Space
   arginine [extracellular] + N1-acetylspermidine [cytosol] -> arginine [cytosol] + N1-acetylspermidine [extracellular]
   Genes: (slc3a2b or slc3a2a) and slc7a6
   Evidence: PMID 18660501

582. Transport of Leucine by Y+Lat1 Or Y+Lat2 with Symporter of H
   arginine [cytosol] + H+ [extracellular] + leucine [extracellular] -> arginine [extracellular] + H+ [cytosol] + leucine [cytosol]
   Genes: ((slc3a2b or slc3a2a) and slc7a6) or ((slc3a2b or slc3a2a) and slc7a7)
   Evidence: PMID 11546643, 18195088

583. HMR_5085
   leucine [cytosol] <-> leucine [extracellular]
   Genes: ((slc7a8a or slc7a8b) and (slc3a2b or slc3a2a)) or slc7a5 or slc7a1a or slc43a2b or slc7a7 or slc43a1b or slc36a1 or slc7a2 or LOC111224406 or slc43a1a or slc7a3a or LOC111238226
   Evidence: PMID 12930836, 16288981, 911815, 10049700, 10574970, 11389679, 11557028, 11564694, 12824232, 14574404

584. HMR_5315
   leucine [extracellular] + Na+ [extracellular] -> leucine [cytosol] + Na+ [cytosol]
   Genes: slc3a2b or slc6a19b or slc7a1a or slc6a15 or slc7a2 or LOC111224406 or slc38a2 or slc38a4 or slc7a3a or slc3a2a
   Evidence: PMID 12930836, 17322374

585. HMR_5466
   glycine [cytosol] + leucine [extracellular] <-> glycine [extracellular] + leucine [cytosol]
   Genes: slc7a5
   Evidence: PMID 14770309, 14770310

586. HMR_5076
   glycine [extracellular] -> glycine [cytosol]
   Genes: ((slc7a8a or slc7a8b) and (slc3a2b or slc3a2a)) or LOC111238806 or slc7a5 or slc7a1a or slc43a2b or slc7a7 or slc43a1b or slc36a1 or slc7a10a or slc7a2 or LOC111224406 or slc43a1a or slc7a10b or slc7a3a or LOC111238226
   Evidence: PMID 12930836, 16288981, 911815, 10049700, 10574970, 11389679, 11557028, 11564694, 12824232, 14574404

587. HMR_5459
   glutamine [cytosol] + glycine [extracellular] <-> glutamine [extracellular] + glycine [cytosol]
   Genes: slc7a5
   Evidence: PMID 14770309, 14770310

588. HMR_5078
   glutamine [cytosol] <-> glutamine [extracellular]
   Genes: ((slc7a8a or slc7a8b) and (slc3a2b or slc3a2a)) or slc7a5 or slc7a1a or slc43a2b or slc7a7 or slc43a1b or slc36a1 or slc7a2 or LOC111224406 or slc43a1a or slc7a3a or LOC111238226
   Evidence: PMID 12930836, 16288981, 911815, 10049700, 10574970, 11389679, 11557028, 11564694, 12824232, 14574404

589. HMR_5308
   glutamine [extracellular] + Na+ [extracellular] -> glutamine [cytosol] + Na+ [cytosol]
   Genes: slc6a19b or slc6a15 or slc1a5 or slc38a2 or slc38a4
   Evidence: PMID 12845534, 10823827, 11452978, 15632147

590. HMR_5487
   glutamine [cytosol] + serine [extracellular] <-> glutamine [extracellular] + serine [cytosol]
   Genes: slc3a2b or slc7a5 or slc7a10a or slc7a10b or slc3a2a
   Evidence: PMID 14770309, 14770310

591. HMR_5310
   glutamine [extracellular] + H+ [cytosol] + 2 Na+ [extracellular] -> glutamine [cytosol] + H+ [extracellular] + 2 Na+ [cytosol]
   Genes: LOC111222114 or slc38a3b or LOC111235009

592. HMR_5488
   glutamine [cytosol] + methionine [extracellular] <-> glutamine [extracellular] + methionine [cytosol]
   Genes: slc7a5
   Evidence: PMID 14770309, 14770310

593. HMR_5489
   glutamine [cytosol] + tryptophan [extracellular] <-> glutamine [extracellular] + tryptophan [cytosol]
   Genes: slc7a5
   Evidence: PMID 14770309, 14770310

594. HMR_5490
   glutamine [cytosol] + phenylalanine [extracellular] <-> glutamine [extracellular] + phenylalanine [cytosol]
   Genes: slc7a5
   Evidence: PMID 14770309, 14770310

595. HMR_5491
   glutamine [cytosol] + tyrosine [extracellular] <-> glutamine [extracellular] + tyrosine [cytosol]
   Genes: slc7a5
   Evidence: PMID 14770309, 14770310

596. HMR_5492
   cysteine [cytosol] + glutamine [extracellular] <-> cysteine [extracellular] + glutamine [cytosol]
   Genes: ((slc7a10a or slc7a10b) and (slc3a2b or slc3a2a)) or ((slc3a2b or slc3a2a) and slc7a5)
   Evidence: PMID 14770309, 14770310

597. HMR_5084
   cysteine [extracellular] -> cysteine [cytosol]
   Genes: ((slc7a8a or slc7a8b) and (slc3a2b or slc3a2a)) or slc7a5 or slc7a1a or slc43a2b or slc7a7 or slc43a1b or slc36a1 or slc7a10a or slc7a2 or LOC111224406 or slc43a1a or slc7a10b or slc7a3a or LOC111238226
   Evidence: PMID 12930836, 16288981, 911815, 10049700, 10574970, 11389679, 11557028, 11564694, 12824232, 14574404

598. HMR_5465
   cysteine [cytosol] + glycine [extracellular] <-> cysteine [extracellular] + glycine [cytosol]
   Genes: ((slc7a8a or slc7a8b) and (slc3a2b or slc3a2a)) or slc7a5
   Evidence: PMID 14770309, 14770310

599. HMR_5504
   cysteine [cytosol] + serine [extracellular] <-> cysteine [extracellular] + serine [cytosol]
   Genes: slc7a5
   Evidence: PMID 14770309, 14770310

600. HMR_5515
   cysteine [cytosol] + methionine [extracellular] <-> cysteine [extracellular] + methionine [cytosol]
   Genes: slc7a5
   Evidence: PMID 14770309, 14770310

601. HMR_5525
   cysteine [cytosol] + tryptophan [extracellular] <-> cysteine [extracellular] + tryptophan [cytosol]
   Genes: slc7a5
   Evidence: PMID 14770309, 14770310

602. HMR_5534
   cysteine [cytosol] + phenylalanine [extracellular] <-> cysteine [extracellular] + phenylalanine [cytosol]
   Genes: slc7a5 or LOC111229245 or LOC111233496
   Evidence: PMID 14770309, 14770310

603. HMR_5542
   cysteine [cytosol] + tyrosine [extracellular] <-> cysteine [extracellular] + tyrosine [cytosol]
   Genes: slc7a5
   Evidence: PMID 14770309, 14770310

604. HMR_5550
   cysteine [extracellular] + leucine [cytosol] -> cysteine [cytosol] + leucine [extracellular]
   Genes: slc7a9 and slc3a1
   Evidence: PMID 14770309, 14770310

605. HMR_5551
   cysteine [cytosol] + proline [extracellular] <-> cysteine [extracellular] + proline [cytosol]
   Genes: slc7a5
   Evidence: PMID 14770309, 14770310

606. HMR_5552
   asparagine [cytosol] + cysteine [extracellular] <-> asparagine [extracellular] + cysteine [cytosol]
   Genes: slc7a5
   Evidence: PMID 14770309, 14770310

607. HMR_5088
   asparagine [extracellular] -> asparagine [cytosol]
   Genes: ((slc7a8a or slc7a8b) and (slc3a2b or slc3a2a)) or slc7a5 or slc7a1a or slc43a2b or slc7a7 or slc43a1b or slc36a1 or slc7a2 or LOC111224406 or slc43a1a or slc7a3a or LOC111238226
   Evidence: PMID 12930836, 16288981, 911815, 10049700, 10574970, 11389679, 11557028, 11564694, 12824232, 14574404

608. HMR_5468
   asparagine [cytosol] + glycine [extracellular] <-> asparagine [extracellular] + glycine [cytosol]
   Genes: slc7a5
   Evidence: PMID 14770309, 14770310

609. HMR_5311
   asparagine [extracellular] + Na+ [extracellular] -> asparagine [cytosol] + Na+ [cytosol]
   Genes: slc6a15 or slc38a2 or slc38a4
   Evidence: PMID 12845534, 10823827, 11452978, 15632147

610. HMR_5495
   asparagine [cytosol] + glutamine [extracellular] <-> asparagine [extracellular] + glutamine [cytosol]
   Genes: slc7a5
   Evidence: PMID 14770309, 14770310

611. HMR_5313
   asparagine [extracellular] + H+ [cytosol] + 2 Na+ [extracellular] -> asparagine [cytosol] + H+ [extracellular] + 2 Na+ [cytosol]
   Genes: LOC111222114 or slc38a3b or LOC111235009

612. HMR_5507
   asparagine [cytosol] + serine [extracellular] <-> asparagine [extracellular] + serine [cytosol]
   Genes: slc7a5
   Evidence: PMID 14770309, 14770310

613. HMR_5518
   asparagine [cytosol] + methionine [extracellular] <-> asparagine [extracellular] + methionine [cytosol]
   Genes: slc7a5
   Evidence: PMID 14770309, 14770310

614. HMR_5528
   asparagine [cytosol] + tryptophan [extracellular] <-> asparagine [extracellular] + tryptophan [cytosol]
   Genes: slc7a5 or LOC111229245 or LOC111233496
   Evidence: PMID 14770309, 14770310

615. HMR_5537
   asparagine [cytosol] + phenylalanine [extracellular] <-> asparagine [extracellular] + phenylalanine [cytosol]
   Genes: slc7a5 or LOC111229245 or LOC111233496
   Evidence: PMID 14770309, 14770310

616. HMR_5545
   asparagine [cytosol] + tyrosine [extracellular] <-> asparagine [extracellular] + tyrosine [cytosol]
   Genes: slc7a5
   Evidence: PMID 14770309, 14770310

617. HMR_5558
   asparagine [cytosol] + leucine [extracellular] <-> asparagine [extracellular] + leucine [cytosol]
   Genes: slc7a5
   Evidence: PMID 14770309, 14770310

618. HMR_5563
   asparagine [cytosol] + proline [extracellular] <-> asparagine [extracellular] + proline [cytosol]
   Genes: slc7a5
   Evidence: PMID 14770309, 14770310

619. HMR_5568
   asparagine [cytosol] + valine [extracellular] <-> asparagine [extracellular] + valine [cytosol]
   Genes: slc7a5
   Evidence: PMID 14770309, 14770310

620. HMR_5569
   asparagine [cytosol] + threonine [extracellular] <-> asparagine [extracellular] + threonine [cytosol]
   Genes: slc7a5
   Evidence: PMID 14770309, 14770310

621. HMR_5570
   asparagine [cytosol] + homoserine [extracellular] <-> asparagine [extracellular] + homoserine [cytosol]
   Genes: slc7a5
   Evidence: PMID 14770309, 14770310

622. HMR_5571
   asparagine [cytosol] + isoleucine [extracellular] <-> asparagine [extracellular] + isoleucine [cytosol]
   Genes: slc7a5
   Evidence: PMID 14770309, 14770310

623. HMR_5752
   asparagine [extracellular] + glycine [cytosol] + Na+ [extracellular] -> asparagine [cytosol] + glycine [extracellular] + Na+ [cytosol]
   Genes: slc7a6
   Evidence: PMID 14770309, 14770310

624. HMR_5597
   asparagine [cytosol] + glycine [extracellular] + Na+ [extracellular] -> asparagine [extracellular] + glycine [cytosol] + Na+ [cytosol]
   Genes: slc7a5 or slc7a6
   Evidence: PMID 14770309, 14770310

625. HMR_5754
   asparagine [extracellular] + glutamine [cytosol] + Na+ [extracellular] -> asparagine [cytosol] + glutamine [extracellular] + Na+ [cytosol]
   Genes: slc1a5 or slc7a6
   Evidence: PMID 14770309, 14770310

626. HMR_5627
   asparagine [cytosol] + glutamine [extracellular] + Na+ [extracellular] -> asparagine [extracellular] + glutamine [cytosol] + Na+ [cytosol]
   Genes: slc1a5 or slc7a6
   Evidence: PMID 14770309, 14770310

627. HMR_5755
   asparagine [extracellular] + Na+ [extracellular] + serine [cytosol] -> asparagine [cytosol] + Na+ [cytosol] + serine [extracellular]
   Genes: slc1a5 or slc7a6
   Evidence: PMID 14770309, 14770310

628. HMR_5642
   asparagine [cytosol] + Na+ [extracellular] + serine [extracellular] -> asparagine [extracellular] + Na+ [cytosol] + serine [cytosol]
   Genes: slc1a5 or slc7a6
   Evidence: PMID 14770309, 14770310

629. HMR_5756
   asparagine [extracellular] + methionine [cytosol] + Na+ [extracellular] -> asparagine [cytosol] + methionine [extracellular] + Na+ [cytosol]
   Genes: slc7a6
   Evidence: PMID 14770309, 14770310

630. HMR_5657
   asparagine [cytosol] + methionine [extracellular] + Na+ [extracellular] -> asparagine [extracellular] + methionine [cytosol] + Na+ [cytosol]
   Genes: slc7a5 or slc7a6
   Evidence: PMID 14770309, 14770310

631. HMR_5757
   asparagine [extracellular] + Na+ [extracellular] + tryptophan [cytosol] -> asparagine [cytosol] + Na+ [cytosol] + tryptophan [extracellular]
   Genes: slc7a6
   Evidence: PMID 14770309, 14770310

632. HMR_5672
   asparagine [cytosol] + Na+ [extracellular] + tryptophan [extracellular] -> asparagine [extracellular] + Na+ [cytosol] + tryptophan [cytosol]
   Genes: slc7a5 or slc7a6
   Evidence: PMID 14770309, 14770310

633. HMR_5758
   asparagine [extracellular] + Na+ [extracellular] + phenylalanine [cytosol] -> asparagine [cytosol] + Na+ [cytosol] + phenylalanine [extracellular]
   Genes: slc7a6
   Evidence: PMID 14770309, 14770310

634. HMR_5687
   asparagine [cytosol] + Na+ [extracellular] + phenylalanine [extracellular] -> asparagine [extracellular] + Na+ [cytosol] + phenylalanine [cytosol]
   Genes: slc7a6
   Evidence: PMID 14770309, 14770310

635. HMR_5759
   asparagine [extracellular] + Na+ [extracellular] + tyrosine [cytosol] -> asparagine [cytosol] + Na+ [cytosol] + tyrosine [extracellular]
   Genes: slc7a6
   Evidence: PMID 14770309, 14770310

636. HMR_5702
   asparagine [cytosol] + Na+ [extracellular] + tyrosine [extracellular] -> asparagine [extracellular] + Na+ [cytosol] + tyrosine [cytosol]
   Genes: slc7a6
   Evidence: PMID 14770309, 14770310

637. HMR_5760
   asparagine [extracellular] + cysteine [cytosol] + Na+ [extracellular] -> asparagine [cytosol] + cysteine [extracellular] + Na+ [cytosol]
   Genes: slc1a5 or slc7a6
   Evidence: PMID 14770309, 14770310

638. HMR_5717
   asparagine [cytosol] + cysteine [extracellular] + Na+ [extracellular] -> asparagine [extracellular] + cysteine [cytosol] + Na+ [cytosol]
   Genes: slc1a5 or slc7a6 or slc1a4
   Evidence: PMID 14770309, 14770310

639. HMR_5761
   asparagine [extracellular] + leucine [cytosol] + Na+ [extracellular] -> asparagine [cytosol] + leucine [extracellular] + Na+ [cytosol]
   Genes: slc7a6
   Evidence: PMID 14770309, 14770310

640. HMR_5732
   asparagine [cytosol] + leucine [extracellular] + Na+ [extracellular] -> asparagine [extracellular] + leucine [cytosol] + Na+ [cytosol]
   Genes: slc7a6
   Evidence: PMID 14770309, 14770310

641. HMR_5762
   asparagine [extracellular] + Na+ [extracellular] + proline [cytosol] -> asparagine [cytosol] + Na+ [cytosol] + proline [extracellular]
   Genes: slc7a6
   Evidence: PMID 14770309, 14770310

642. HMR_5747
   asparagine [cytosol] + Na+ [extracellular] + proline [extracellular] -> asparagine [extracellular] + Na+ [cytosol] + proline [cytosol]
   Genes: slc7a6
   Evidence: PMID 14770309, 14770310

643. HMR_5763
   asparagine [extracellular] + Na+ [extracellular] + valine [cytosol] -> asparagine [cytosol] + Na+ [cytosol] + valine [extracellular]
   Genes: slc7a6
   Evidence: PMID 14770309, 14770310

644. HMR_5778
   asparagine [cytosol] + Na+ [extracellular] + valine [extracellular] -> asparagine [extracellular] + Na+ [cytosol] + valine [cytosol]
   Genes: slc7a6
   Evidence: PMID 14770309, 14770310

645. HMR_5764
   asparagine [extracellular] + Na+ [extracellular] + threonine [cytosol] -> asparagine [cytosol] + Na+ [cytosol] + threonine [extracellular]
   Genes: slc1a5 or slc7a6
   Evidence: PMID 14770309, 14770310

646. HMR_5793
   asparagine [cytosol] + Na+ [extracellular] + threonine [extracellular] -> asparagine [extracellular] + Na+ [cytosol] + threonine [cytosol]
   Genes: slc1a5 or slc7a6
   Evidence: PMID 14770309, 14770310

647. HMR_5765
   asparagine [extracellular] + homoserine [cytosol] + Na+ [extracellular] -> asparagine [cytosol] + homoserine [extracellular] + Na+ [cytosol]
   Genes: slc7a6
   Evidence: PMID 14770309, 14770310

648. HMR_5808
   asparagine [cytosol] + homoserine [extracellular] + Na+ [extracellular] -> asparagine [extracellular] + homoserine [cytosol] + Na+ [cytosol]
   Genes: slc7a6
   Evidence: PMID 14770309, 14770310

649. HMR_5766
   asparagine [extracellular] + isoleucine [cytosol] + Na+ [extracellular] -> asparagine [cytosol] + isoleucine [extracellular] + Na+ [cytosol]
   Genes: slc7a6
   Evidence: PMID 14770309, 14770310

650. HMR_5823
   asparagine [cytosol] + isoleucine [extracellular] + Na+ [extracellular] -> asparagine [extracellular] + isoleucine [cytosol] + Na+ [cytosol]
   Genes: slc7a6
   Evidence: PMID 14770309, 14770310

651. HMR_5882
   asparagine [extracellular] + lysine [cytosol] + Na+ [extracellular] -> asparagine [cytosol] + lysine [extracellular] + Na+ [cytosol]
   Genes: slc7a6
   Evidence: PMID 14770309, 14770310

652. HMR_5918
   asparagine [cytosol] + lysine [extracellular] -> asparagine [extracellular] + lysine [cytosol]
   Genes: slc7a9 and slc7a6 and slc3a1
   Evidence: PMID 14770309, 14770310

653. HMR_5884
   asparagine [extracellular] + Na+ [extracellular] + ornithine [cytosol] -> asparagine [cytosol] + Na+ [cytosol] + ornithine [extracellular]
   Genes: slc7a6
   Evidence: PMID 14770309, 14770310

654. HMR_5950
   asparagine [cytosol] + ornithine [extracellular] -> asparagine [extracellular] + ornithine [cytosol]
   Genes: slc7a9 and slc7a6 and slc3a1
   Evidence: PMID 14770309, 14770310

655. HMR_5885
   asparagine [extracellular] + histidine [cytosol] + Na+ [extracellular] -> asparagine [cytosol] + histidine [extracellular] + Na+ [cytosol]
   Genes: slc7a6
   Evidence: PMID 14770309, 14770310

656. HMR_5966
   asparagine [cytosol] + histidine [extracellular] -> asparagine [extracellular] + histidine [cytosol]
   Genes: slc7a9 and slc7a6 and slc3a1
   Evidence: PMID 14770309, 14770310

657. HMR_5886
   asparagine [extracellular] + citrulline [cytosol] + Na+ [extracellular] -> asparagine [cytosol] + citrulline [extracellular] + Na+ [cytosol]
   Genes: slc7a6
   Evidence: PMID 14770309, 14770310

658. HMR_5982
   asparagine [cytosol] + citrulline [extracellular] -> asparagine [extracellular] + citrulline [cytosol]
   Genes: slc7a9 and slc7a6 and slc3a1
   Evidence: PMID 14770309, 14770310

659. HMR_6382
   asparagine [extracellular] + H+ [cytosol] + Na+ [extracellular] -> asparagine [cytosol] + H+ [extracellular] + Na+ [cytosol]
   Genes: slc38a2 or slc38a4 or LOC111235009
   Evidence: PMID 12845534

660. HMR_5096
   asparagine [cytosol] -> asparagine [mitochondria]
   Evidence: PMID 11452978

661. Asparagine Transport by B0At3
   asparagine [extracellular] + chloride [extracellular] + Na+ [extracellular] -> asparagine [cytosol] + chloride [cytosol] + Na+ [cytosol]
   Genes: LOC111238806 and cltrn

662. HMR_4849
   citrulline [cytosol] <-> citrulline [extracellular]
   Genes: slc7a2
   Evidence: PMID 14770310, 11004451, 15465786, 16082501, 17466261, 7718542, 10049700, 10072483, 10391915, 10574970, 11311135, 11389679, 11557028, 11564694, 11742812, 11827462, 12117417, 12824232, 14574404, 7690540, 9751058, 9759917, 12883891, 16288981, 1904693, 4424190, 6432599, 9868191

663. HMR_4995
   citrulline [extracellular] + H+ [extracellular] + ornithine [cytosol] -> citrulline [cytosol] + H+ [cytosol] + ornithine [extracellular]
   Evidence: PMID 14770309, 14770310

664. HMR_5581
   citrulline [cytosol] + lysine [extracellular] <-> citrulline [extracellular] + lysine [cytosol]
   Genes: slc7a5 or slc7a6
   Evidence: PMID 14770309, 14770310

665. HMR_5586
   citrulline [cytosol] + histidine [extracellular] <-> citrulline [extracellular] + histidine [cytosol]
   Genes: slc7a5 or slc7a6
   Evidence: PMID 14770309, 14770310

666. HMR_5971
   citrulline [extracellular] + glycine [cytosol] -> citrulline [cytosol] + glycine [extracellular]
   Genes: slc7a9 and slc7a6 and slc3a1
   Evidence: PMID 14770309, 14770310

667. HMR_5831
   citrulline [cytosol] + glycine [extracellular] + Na+ [extracellular] -> citrulline [extracellular] + glycine [cytosol] + Na+ [cytosol]
   Genes: slc7a6
   Evidence: PMID 14770309, 14770310

668. HMR_5973
   citrulline [extracellular] + glutamine [cytosol] -> citrulline [cytosol] + glutamine [extracellular]
   Genes: slc7a9 and slc7a6 and slc3a1
   Evidence: PMID 14770309, 14770310

669. HMR_5841
   citrulline [cytosol] + glutamine [extracellular] + Na+ [extracellular] -> citrulline [extracellular] + glutamine [cytosol] + Na+ [cytosol]
   Genes: slc7a6
   Evidence: PMID 14770309, 14770310

670. HMR_5974
   citrulline [extracellular] + serine [cytosol] -> citrulline [cytosol] + serine [extracellular]
   Genes: slc7a9 and slc7a6 and slc3a1
   Evidence: PMID 14770309, 14770310

671. HMR_5846
   citrulline [cytosol] + Na+ [extracellular] + serine [extracellular] -> citrulline [extracellular] + Na+ [cytosol] + serine [cytosol]
   Genes: slc7a6
   Evidence: PMID 14770309, 14770310

672. HMR_5975
   citrulline [extracellular] + methionine [cytosol] -> citrulline [cytosol] + methionine [extracellular]
   Genes: slc7a9 and slc7a6 and slc3a1
   Evidence: PMID 14770309, 14770310

673. HMR_5851
   citrulline [cytosol] + methionine [extracellular] + Na+ [extracellular] -> citrulline [extracellular] + methionine [cytosol] + Na+ [cytosol]
   Genes: slc7a6
   Evidence: PMID 14770309, 14770310

674. HMR_5976
   citrulline [extracellular] + tryptophan [cytosol] -> citrulline [cytosol] + tryptophan [extracellular]
   Genes: slc7a9 and slc7a6 and slc3a1
   Evidence: PMID 14770309, 14770310

675. HMR_5856
   citrulline [cytosol] + Na+ [extracellular] + tryptophan [extracellular] -> citrulline [extracellular] + Na+ [cytosol] + tryptophan [cytosol]
   Genes: slc7a6
   Evidence: PMID 14770309, 14770310

676. HMR_5977
   citrulline [extracellular] + phenylalanine [cytosol] -> citrulline [cytosol] + phenylalanine [extracellular]
   Genes: slc7a9 and slc7a6 and slc3a1
   Evidence: PMID 14770309, 14770310

677. HMR_5861
   citrulline [cytosol] + Na+ [extracellular] + phenylalanine [extracellular] -> citrulline [extracellular] + Na+ [cytosol] + phenylalanine [cytosol]
   Genes: slc7a6
   Evidence: PMID 14770309, 14770310

678. HMR_5978
   citrulline [extracellular] + tyrosine [cytosol] -> citrulline [cytosol] + tyrosine [extracellular]
   Genes: slc7a9 and slc7a6 and slc3a1
   Evidence: PMID 14770309, 14770310

679. HMR_5866
   citrulline [cytosol] + Na+ [extracellular] + tyrosine [extracellular] -> citrulline [extracellular] + Na+ [cytosol] + tyrosine [cytosol]
   Genes: slc7a6
   Evidence: PMID 14770309, 14770310

680. HMR_5979
   citrulline [extracellular] + cysteine [cytosol] -> citrulline [cytosol] + cysteine [extracellular]
   Genes: slc7a9 and slc7a6 and slc3a1
   Evidence: PMID 14770309, 14770310

681. HMR_5871
   citrulline [cytosol] + cysteine [extracellular] + Na+ [extracellular] -> citrulline [extracellular] + cysteine [cytosol] + Na+ [cytosol]
   Genes: slc7a6
   Evidence: PMID 14770309, 14770310

682. HMR_5980
   citrulline [extracellular] + leucine [cytosol] -> citrulline [cytosol] + leucine [extracellular]
   Genes: slc7a9 and slc7a6 and slc3a1
   Evidence: PMID 14770309, 14770310

683. HMR_5876
   citrulline [cytosol] + leucine [extracellular] + Na+ [extracellular] -> citrulline [extracellular] + leucine [cytosol] + Na+ [cytosol]
   Genes: slc7a6
   Evidence: PMID 14770309, 14770310

684. HMR_5981
   citrulline [extracellular] + proline [cytosol] -> citrulline [cytosol] + proline [extracellular]
   Genes: slc7a9 and slc7a6 and slc3a1
   Evidence: PMID 14770309, 14770310

685. HMR_5881
   citrulline [cytosol] + Na+ [extracellular] + proline [extracellular] -> citrulline [extracellular] + Na+ [cytosol] + proline [cytosol]
   Genes: slc7a6
   Evidence: PMID 14770309, 14770310

686. HMR_5983
   citrulline [extracellular] + valine [cytosol] -> citrulline [cytosol] + valine [extracellular]
   Genes: slc7a9 and slc7a6 and slc3a1
   Evidence: PMID 14770309, 14770310

687. HMR_5891
   citrulline [cytosol] + Na+ [extracellular] + valine [extracellular] -> citrulline [extracellular] + Na+ [cytosol] + valine [cytosol]
   Genes: slc7a6
   Evidence: PMID 14770309, 14770310

688. HMR_5984
   citrulline [extracellular] + threonine [cytosol] -> citrulline [cytosol] + threonine [extracellular]
   Genes: slc7a9 and slc7a6 and slc3a1
   Evidence: PMID 14770309, 14770310

689. HMR_5896
   citrulline [cytosol] + Na+ [extracellular] + threonine [extracellular] -> citrulline [extracellular] + Na+ [cytosol] + threonine [cytosol]
   Genes: slc7a6
   Evidence: PMID 14770309, 14770310

690. HMR_5985
   citrulline [extracellular] + homoserine [cytosol] -> citrulline [cytosol] + homoserine [extracellular]
   Genes: slc7a9 and slc7a6 and slc3a1
   Evidence: PMID 14770309, 14770310

691. HMR_5901
   citrulline [cytosol] + homoserine [extracellular] + Na+ [extracellular] -> citrulline [extracellular] + homoserine [cytosol] + Na+ [cytosol]
   Genes: slc7a6
   Evidence: PMID 14770309, 14770310

692. HMR_5986
   citrulline [extracellular] + isoleucine [cytosol] -> citrulline [cytosol] + isoleucine [extracellular]
   Genes: slc7a9 and slc7a6 and slc3a1
   Evidence: PMID 14770309, 14770310

693. HMR_5906
   citrulline [cytosol] + isoleucine [extracellular] + Na+ [extracellular] -> citrulline [extracellular] + isoleucine [cytosol] + Na+ [cytosol]
   Genes: slc7a6
   Evidence: PMID 14770309, 14770310

694. Amino Acid-Polyamine-Organocation (Apc) Tcdb:2.A.3.8.15
   citrulline [cytosol] + ornithine [extracellular] <-> citrulline [extracellular] + ornithine [cytosol]
   Genes: slc7a9
   Evidence: PMID 14770309, 14770310

695. HMR_5579
   lysine [cytosol] + ornithine [extracellular] <-> lysine [extracellular] + ornithine [cytosol]
   Genes: slc7a5 or slc7a6
   Evidence: PMID 14770309, 14770310

696. HMR_5071
   lysine [extracellular] -> lysine [cytosol]
   Genes: slc7a1a or slc7a2 or LOC111224406 or slc38a4 or slc7a3a
   Evidence: PMID 17466261, 7718542, 10049700, 10072483, 10391915, 10574970, 11004451, 11311135, 11389679, 11557028, 11564694, 11742812, 11827462, 12117417, 12824232, 14574404, 14770310, 7690540, 9751058, 9759917, 12883891, 16288981, 1904693, 4424190, 6432599, 9868191, 15465786, 16082501

697. HMR_5580
   histidine [cytosol] + lysine [extracellular] <-> histidine [extracellular] + lysine [cytosol]
   Genes: slc7a5 or slc7a6
   Evidence: PMID 14770309, 14770310

698. HMR_5070
   histidine [cytosol] <-> histidine [extracellular]
   Genes: ((slc7a8a or slc7a8b) and (slc3a2b or slc3a2a)) or slc7a5 or slc7a1a or slc43a2b or slc7a7 or slc43a1b or slc36a1 or slc7a2 or LOC111224406 or slc43a1a or slc7a3a or LOC111238226
   Evidence: PMID 14770310, 11004451, 15465786, 16082501, 17466261, 7718542, 10049700, 10072483, 10391915, 10574970, 11311135, 11389679, 11557028, 11564694, 11742812, 11827462, 12117417, 12824232, 14574404, 7690540, 9751058, 9759917, 12883891, 16288981, 1904693, 4424190, 6432599, 9868191

699. HMR_5333
   histidine [extracellular] + Na+ [extracellular] -> histidine [cytosol] + Na+ [cytosol]
   Genes: slc38a2 or slc38a4
   Evidence: PMID 10823827, 12845534

700. HMR_5585
   histidine [cytosol] + ornithine [extracellular] <-> histidine [extracellular] + ornithine [cytosol]
   Genes: slc7a5 or slc7a6
   Evidence: PMID 14770309, 14770310

701. HMR_5335
   H+ [cytosol] + histidine [extracellular] + 2 Na+ [extracellular] -> H+ [extracellular] + histidine [cytosol] + 2 Na+ [cytosol]
   Genes: LOC111222114 or slc38a3b

702. HMR_5830
   glycine [extracellular] + histidine [cytosol] + Na+ [extracellular] -> glycine [cytosol] + histidine [extracellular] + Na+ [cytosol]
   Genes: slc7a6
   Evidence: PMID 14770309, 14770310

703. HMR_5460
   glycine [cytosol] + serine [extracellular] <-> glycine [extracellular] + serine [cytosol]
   Genes: slc3a2b or slc7a5 or slc7a10a or slc7a10b or slc3a2a
   Evidence: PMID 14770309, 14770310

704. HMR_5320
   glycine [extracellular] + Na+ [extracellular] -> glycine [cytosol] + Na+ [cytosol]
   Genes: slc6a19b or slc38a2 or slc38a4
   Evidence: PMID 12845534, 10823827, 11452978, 15632147

705. HMR_5461
   glycine [cytosol] + methionine [extracellular] <-> glycine [extracellular] + methionine [cytosol]
   Genes: slc7a5
   Evidence: PMID 14770309, 14770310

706. HMR_5462
   glycine [cytosol] + tryptophan [extracellular] <-> glycine [extracellular] + tryptophan [cytosol]
   Genes: slc7a5
   Evidence: PMID 14770309, 14770310

707. HMR_5463
   glycine [cytosol] + phenylalanine [extracellular] <-> glycine [extracellular] + phenylalanine [cytosol]
   Genes: slc7a5
   Evidence: PMID 14770309, 14770310

708. HMR_5464
   glycine [cytosol] + tyrosine [extracellular] <-> glycine [extracellular] + tyrosine [cytosol]
   Genes: slc7a5
   Evidence: PMID 14770309, 14770310

709. HMR_5467
   glycine [cytosol] + proline [extracellular] <-> glycine [extracellular] + proline [cytosol]
   Genes: slc7a5
   Evidence: PMID 14770309, 14770310

710. HMR_5469
   glycine [cytosol] + valine [extracellular] <-> glycine [extracellular] + valine [cytosol]
   Genes: slc7a5
   Evidence: PMID 14770309, 14770310

711. HMR_5470
   glycine [cytosol] + threonine [extracellular] <-> glycine [extracellular] + threonine [cytosol]
   Genes: slc3a2b or slc7a5 or slc7a10a or slc7a10b or slc3a2a
   Evidence: PMID 14770309, 14770310

712. HMR_5471
   glycine [cytosol] + homoserine [extracellular] <-> glycine [extracellular] + homoserine [cytosol]
   Genes: slc7a5
   Evidence: PMID 14770309, 14770310

713. HMR_5472
   glycine [cytosol] + isoleucine [extracellular] <-> glycine [extracellular] + isoleucine [cytosol]
   Genes: slc7a5
   Evidence: PMID 14770309, 14770310

714. HMR_5588
   glutamine [cytosol] + glycine [extracellular] + Na+ [extracellular] -> glutamine [extracellular] + glycine [cytosol] + Na+ [cytosol]
   Genes: slc7a5 or slc7a6
   Evidence: PMID 14770309, 14770310

715. HMR_5493
   glutamine [cytosol] + leucine [extracellular] <-> glutamine [extracellular] + leucine [cytosol]
   Genes: slc7a5
   Evidence: PMID 14770309, 14770310

716. HMR_5494
   glutamine [cytosol] + proline [extracellular] <-> glutamine [extracellular] + proline [cytosol]
   Genes: slc7a5
   Evidence: PMID 14770309, 14770310

717. HMR_5496
   glutamine [cytosol] + valine [extracellular] <-> glutamine [extracellular] + valine [cytosol]
   Genes: slc7a5
   Evidence: PMID 14770309, 14770310

718. HMR_5497
   glutamine [cytosol] + threonine [extracellular] <-> glutamine [extracellular] + threonine [cytosol]
   Genes: slc3a2b or slc7a5 or slc7a10a or slc7a10b or slc3a2a
   Evidence: PMID 14770309, 14770310

719. HMR_5498
   glutamine [cytosol] + homoserine [extracellular] <-> glutamine [extracellular] + homoserine [cytosol]
   Genes: slc7a5
   Evidence: PMID 14770309, 14770310

720. HMR_5499
   glutamine [cytosol] + isoleucine [extracellular] <-> glutamine [extracellular] + isoleucine [cytosol]
   Genes: slc7a5
   Evidence: PMID 14770309, 14770310

721. HMR_5617
   glutamine [extracellular] + glycine [cytosol] + Na+ [extracellular] -> glutamine [cytosol] + glycine [extracellular] + Na+ [cytosol]
   Genes: slc7a5 or slc7a6
   Evidence: PMID 14770309, 14770310

722. HMR_5634
   glutamine [cytosol] + Na+ [extracellular] + serine [extracellular] -> glutamine [extracellular] + Na+ [cytosol] + serine [cytosol]
   Genes: slc1a5 or slc7a6
   Evidence: PMID 14770309, 14770310

723. HMR_5619
   glutamine [extracellular] + Na+ [extracellular] + serine [cytosol] -> glutamine [cytosol] + Na+ [cytosol] + serine [extracellular]
   Genes: slc1a5 or slc7a6
   Evidence: PMID 14770309, 14770310

724. HMR_5649
   glutamine [cytosol] + methionine [extracellular] + Na+ [extracellular] -> glutamine [extracellular] + methionine [cytosol] + Na+ [cytosol]
   Genes: slc7a5 or slc7a6
   Evidence: PMID 14770309, 14770310

725. HMR_5620
   glutamine [extracellular] + methionine [cytosol] + Na+ [extracellular] -> glutamine [cytosol] + methionine [extracellular] + Na+ [cytosol]
   Genes: slc7a5 or slc7a6
   Evidence: PMID 14770309, 14770310

726. HMR_5664
   glutamine [cytosol] + Na+ [extracellular] + tryptophan [extracellular] -> glutamine [extracellular] + Na+ [cytosol] + tryptophan [cytosol]
   Genes: slc7a5 or slc7a6
   Evidence: PMID 14770309, 14770310

727. HMR_5621
   glutamine [extracellular] + Na+ [extracellular] + tryptophan [cytosol] -> glutamine [cytosol] + Na+ [cytosol] + tryptophan [extracellular]
   Genes: slc7a5 or slc7a6
   Evidence: PMID 14770309, 14770310

728. HMR_5679
   glutamine [cytosol] + Na+ [extracellular] + phenylalanine [extracellular] -> glutamine [extracellular] + Na+ [cytosol] + phenylalanine [cytosol]
   Genes: slc7a6
   Evidence: PMID 14770309, 14770310

729. HMR_5622
   glutamine [extracellular] + Na+ [extracellular] + phenylalanine [cytosol] -> glutamine [cytosol] + Na+ [cytosol] + phenylalanine [extracellular]
   Genes: slc7a5 or slc7a6
   Evidence: PMID 14770309, 14770310

730. HMR_5694
   glutamine [cytosol] + Na+ [extracellular] + tyrosine [extracellular] -> glutamine [extracellular] + Na+ [cytosol] + tyrosine [cytosol]
   Genes: slc7a6
   Evidence: PMID 14770309, 14770310

731. HMR_5623
   glutamine [extracellular] + Na+ [extracellular] + tyrosine [cytosol] -> glutamine [cytosol] + Na+ [cytosol] + tyrosine [extracellular]
   Genes: slc7a5 or slc7a6
   Evidence: PMID 14770309, 14770310

732. HMR_5709
   cysteine [extracellular] + glutamine [cytosol] + Na+ [extracellular] -> cysteine [cytosol] + glutamine [extracellular] + Na+ [cytosol]
   Genes: slc1a5 or slc7a6 or slc1a4
   Evidence: PMID 14770309, 14770310

733. HMR_5553
   cysteine [cytosol] + valine [extracellular] <-> cysteine [extracellular] + valine [cytosol]
   Genes: slc7a5
   Evidence: PMID 14770309, 14770310

734. HMR_5554
   cysteine [cytosol] + threonine [extracellular] <-> cysteine [extracellular] + threonine [cytosol]
   Genes: slc7a5
   Evidence: PMID 14770309, 14770310

735. HMR_5555
   cysteine [cytosol] + homoserine [extracellular] <-> cysteine [extracellular] + homoserine [cytosol]
   Genes: slc7a5
   Evidence: PMID 14770309, 14770310

736. HMR_5556
   cysteine [cytosol] + isoleucine [extracellular] <-> cysteine [extracellular] + isoleucine [cytosol]
   Genes: slc7a5
   Evidence: PMID 14770309, 14770310

737. HMR_5707
   cysteine [extracellular] + glycine [cytosol] + Na+ [extracellular] -> cysteine [cytosol] + glycine [extracellular] + Na+ [cytosol]
   Genes: slc7a6
   Evidence: PMID 14770309, 14770310

738. HMR_5594
   cysteine [cytosol] + glycine [extracellular] + Na+ [extracellular] -> cysteine [extracellular] + glycine [cytosol] + Na+ [cytosol]
   Genes: slc7a5 or slc7a6
   Evidence: PMID 14770309, 14770310

739. HMR_5710
   cysteine [extracellular] + Na+ [extracellular] + serine [cytosol] -> cysteine [cytosol] + Na+ [cytosol] + serine [extracellular]
   Genes: slc1a5 or slc7a6 or slc1a4
   Evidence: PMID 14770309, 14770310

740. HMR_5624
   cysteine [cytosol] + glutamine [extracellular] + Na+ [extracellular] -> cysteine [extracellular] + glutamine [cytosol] + Na+ [cytosol]
   Genes: slc1a5 or slc7a6
   Evidence: PMID 14770309, 14770310

741. HMR_5711
   cysteine [extracellular] + methionine [cytosol] + Na+ [extracellular] -> cysteine [cytosol] + methionine [extracellular] + Na+ [cytosol]
   Genes: slc7a6
   Evidence: PMID 14770309, 14770310

742. HMR_5639
   cysteine [cytosol] + Na+ [extracellular] + serine [extracellular] -> cysteine [extracellular] + Na+ [cytosol] + serine [cytosol]
   Genes: slc1a5 or slc7a6 or slc1a4
   Evidence: PMID 14770309, 14770310